Organism: Brevibacterium rongguiense. Proteins placed by automatic annotation (unreviewed entries).

Sub-pathway: 2-oxobutanoate from L-threonine
Step 1 of 1: threonine ammonia-lyase (EC 4.3.1.19). Genes: ilvA (GSY69_10200, A0A6N9H8P0)
  L-threonine = 2-oxobutanoate + NH4(+) [RHEA:22108]

Sub-pathway: L-isoleucine from 2-oxobutanoate
Step 1 of 4: acetolactate synthase (EC 2.2.1.6). Genes: GSY69_12810 (A0A6N9H9T3), ilvN (GSY69_12805, A0A6N9H9T6)
  2 pyruvate + H(+) = (2S)-2-acetolactate + CO2 [RHEA:25249]
Step 2 of 4: ketol-acid reductoisomerase (NADP(+)) (EC 1.1.1.86); ketol-acid reductoisomerase [NAD(P)(+)] (EC 1.1.1.383). Genes: ilvC (GSY69_12800, A0A6N9HAJ3)
  (2R)-2,3-dihydroxy-3-methylbutanoate + NADP(+) = (2S)-2-acetolactate + NADPH + H(+) [RHEA:22068]
  (2R,3R)-2,3-dihydroxy-3-methylpentanoate + NADP(+) = (S)-2-ethyl-2-hydroxy-3-oxobutanoate + NADPH + H(+) [RHEA:13493]
Step 3 of 4: dihydroxy-acid dehydratase (EC 4.2.1.9). Genes: ilvD (GSY69_07850, A0A6N9H7L7)
  (2R)-2,3-dihydroxy-3-methylbutanoate = 3-methyl-2-oxobutanoate + H2O [RHEA:24809]
  (2R,3R)-2,3-dihydroxy-3-methylpentanoate = (S)-3-methyl-2-oxopentanoate + H2O [RHEA:27694]
Step 4 of 4: branched-chain-amino-acid transaminase (EC 2.6.1.42). Genes: GSY69_01005 (A0A6N9H3U5)
  L-valine + 2-oxoglutarate = 3-methyl-2-oxobutanoate + L-glutamate [RHEA:24813]
  L-isoleucine + 2-oxoglutarate = (S)-3-methyl-2-oxopentanoate + L-glutamate [RHEA:24801]
  L-leucine + 2-oxoglutarate = 4-methyl-2-oxopentanoate + L-glutamate [RHEA:18321]

Pathway: L-isoleucine biosynthesis (amino-acid biosynthesis) in Brevibacterium rongguiense.
